Riboflavin biosynthesis in Salinicoccus hispanicus

Class: Cofactor biosynthesis. Proteins placed by automatic annotation (unreviewed entries).

Sub-pathway: 2-hydroxy-3-oxobutyl phosphate from D-ribulose 5-phosphate
Step 1 of 1: 3,4-dihydroxy-2-butanone-4-phosphate synthase (EC 4.1.99.12); GTP cyclohydrolase II (EC 3.5.4.25). Genes: ribA (GQ671_05455, A0A6N8TYN2)
  D-ribulose 5-phosphate = (2S)-2-hydroxy-3-oxobutyl phosphate + formate + H(+) [RHEA:18457]
  GTP + 4 H2O = 2,5-diamino-6-hydroxy-4-(5-phosphoribosylamino)-pyrimidine + formate + 2 phosphate + 3 H(+) [RHEA:23704]

Sub-pathway: 5-amino-6-(D-ribitylamino)uracil from GTP
Step 2 of 4: diaminohydroxyphosphoribosylaminopyrimidine deaminase (EC 3.5.4.26); 5-amino-6-(5-phosphoribosylamino)uracil reductase (EC 1.1.1.193). Genes: ribD (GQ671_05445, A0A6N8U3D1)
  2,5-diamino-6-hydroxy-4-(5-phosphoribosylamino)-pyrimidine + H2O + H(+) = 5-amino-6-(5-phospho-D-ribosylamino)uracil + NH4(+) [RHEA:21868]
  5-amino-6-(5-phospho-D-ribitylamino)uracil + NADP(+) = 5-amino-6-(5-phospho-D-ribosylamino)uracil + NADPH + H(+) [RHEA:17845]

Sub-pathway: riboflavin from 2-hydroxy-3-oxobutyl phosphate and 5-amino-6-(D-ribitylamino)uracil
Step 1 of 2: 6,7-dimethyl-8-ribityllumazine synthase (EC 2.5.1.78). Genes: ribH (GQ671_05460, A0A6N8TXS6)
  (2S)-2-hydroxy-3-oxobutyl phosphate + 5-amino-6-(D-ribitylamino)uracil = 6,7-dimethyl-8-(1-D-ribityl)lumazine + phosphate + 2 H2O + H(+) [RHEA:26152]
